Organism: Brassica napus
Source: MapMan bin assignment (PLAZA 5.0)

Genes assigned to this bin (2):
- A04p30290
- C04p67550

MapMan bin: RNA processing > mRNA silencing > miRNA pathway > miRNA uridylation and cytidylation > uridylyltransferase (HESO1)
Identifier: 16.9.2.9.1
Parent bin: RNA processing > mRNA silencing > miRNA pathway > miRNA uridylation and cytidylation
